NAP1L1
Organism: Homo sapiens
Evidence: text mining, prediction, high-throughput screens or automatic expansion of pathway diagrams; not curated as such by hand
Identifier: P55209
Protein name: Nucleosome assembly protein 1-like 1

Text-mined or predicted regulation:
1. MAPK10 (Mitogen-activated protein kinase 10) acts on NAP1L1 [NetworKIN; PMID 17570479]
2. Transcription factors without a cited paper, each regulates transcription of NAP1L1: CEBPA, CTCF, E2F4, EGR1, ETS1, STAT1, TFAP2C [PAZAR, DoRothEA confidence D]; FOXP1, RFX2, ZFX [ReMap, DoRothEA confidence D]
3. Phosphorylation at Thr62 by MAPK10 [KEA; PMID 17570479]